# Glycoside Hydrolase family GH50

CAZy family.
Mechanism: Retaining (inferred) e
Clan: GH-A
3D Structure Status: ( β / α ) 8 barrel
Catalytic Nucleophile/Base: Glu (inferred)
Catalytic Proton Donor: Glu (inferred)

Activities (name, then the residues and bonds around the reacting bond, then the reactant):
EC 3.2.1.23: b-galactosidase [bDGalp 1,X alcohol H2O
EC 3.2.1.39: glucan endo-b-1,3-glucosidase bDGlcp 1,3 bDGlcp 1,3 bDGlcp 1,3 bDGlcp H2O
EC 3.2.1.81: agarose endo-b-1,4-galactosidase aLGalp36An 1,3 bDGalp 1,4 aLGalp36An 1,3 bDGalp H2O
Characterized enzymes:
β-agarase (Wh50B; AgWH50B), EC 3.2.1.81 - Agarivorans gilvus WH0801; GenBank AQT38174.1; UniProt A0A1S6LKL3
neoagarotetraose-producing β-agarase (exo-type) (AgWH50A), EC 3.2.1.81 - Agarivorans gilvus WH0801; GenBank AFP32918.1; UniProt I7EUZ4
β-agarase (AgWH50C) (neoagarobiose-producing), EC 3.2.1.81 - Agarivorans gilvus WH0801; GenBank AHM94172.1; UniProt A0A023LLI1; PDB 5Z6P
β-agarase (AgrA) (neoagarotetraose- and neoagarobiose-producing), EC 3.2.1.81 - Agarivorans sp. AG17; GenBank ACU52709.1; UniProt D3GCV0
agarase (Hz1;HZ-a;HZ-b;HZ-c), EC 3.2.1.81 - Agarivorans sp. HZ105; GenBank ADY17918.1; UniProt F1CZF7
β-agarase (Hz2) (neoagarotetraose-producing), EC 3.2.1.81 - Agarivorans sp. HZ105; GenBank ADY17919.1; UniProt F1CZF8
β-agarase (neoagarobiose-producing), EC 3.2.1.81 - Agarivorans sp. JA-1; GenBank ABK97391.1; UniProt A1E2A6
β-agarase (AgaA11) (neoagarobiose-producing), EC 3.2.1.81 - Agarivorans sp. JAMB-A11; GenBank BAD99519.1; UniProt Q4W8F0
β-agarase (neoagarobiose-producing), EC 3.2.1.81 - Alteromonas sp. E-1; GenBank BAE97587.1; UniProt Q14UU1
neoagarobiose-producing β-agarase (Aga575), EC 3.2.1.81 - Aquimarina agarilytica ZC1; GenBank WP_010180283.1
exolytic β-agarase 50A (β-CvAga50A; GH50A; D0C16_02320) (Aga50A), EC 3.2.1.81 - Cellvibrio sp. KY-GH-1; GenBank QEY14907.1; UniProt A0A5J6P298
neoagarobiose-/neoagarotetraose-producing β-agarase (J4772_24855; AgaW), EC 3.2.1.81 - Cohnella sp. LGH; GenBank AKV62624.1; UniProt A0A0K1RLS9
β-agarase (J4772_25280; CL5055), EC 3.2.1.81 - Cohnella sp. LGH; GenBank QTH40851.1
(neoagarobiose-producing) β-agarase (TYK67223.1; Ce2862), EC 3.2.1.81 - Colwellia echini A3; GenBank WP_148747661.1
endo-β-1,3-glucanase (Fsa16295Glu; Q2T83_16295), EC 3.2.1.39 - Fervidibacter sacchari PD1; GenBank WKU15879.1
neoagarobiose-producing β-agarase (AgaO; MY04_3087), EC 3.2.1.81 - Flammeovirga sp. MY04; GenBank AME16507.1
neoagaraobiose-producing β-agarase (AgaJ10), EC 3.2.1.81 - Gayadomonas joobiniege G7; GenBank WP_017446501.1
β-agarase (AgaB50) (neoagarobiose- and neoagarotetraose-producing), EC 3.2.1.81 - Microbulbifer elongatus PORT2; GenBank QDQ70821.1; UniProt A0A516UX44
exo-β-agarase (AgaA50) (neoagarobiose-producing), EC 3.2.1.81 - Microbulbifer elongatus PORT2; GenBank QZN05586.1
exo-β-agarase (AgaC50), EC 3.2.1.81 - Microbulbifer elongatus PORT2; GenBank QZN05587.1
β-agarase (AgaB-4), EC 3.2.1.81 - Paenibacillus agarexedens BCRC 16000; GenBank AVV48109.1; UniProt A0A2R4K2K7
exo-β-agarase (Ph1636), EC 3.2.1.81 - Paraglaciecola hydrolytica S66; GenBank QEP52093.1
exo-β-agarase (Ph1624), EC 3.2.1.81 - Paraglaciecola hydrolytica S66; GenBank QEP52091.1
exo-β-agarase (Ph1609), EC 3.2.1.81 - Paraglaciecola hydrolytica S66; GenBank QEP52089.1
β-agarase (Aga21; Aga1161) (neoagarobiose-producing), EC 3.2.1.81 - Pseudoalteromonas sp. NJ21; GenBank AHC72907.1; UniProt V9TQA6
endo-β-1,3-glucanase (PaBglu50A), EC 3.2.1.39 - Pseudomonas aeruginosa CAU 342A; GenBank AST24418.1; UniProt A0A223GEG1
exo-β-agarase A (AgaA; Sde_1176) (neoagarobiose-producing) (Aga50A), EC 3.2.1.81 - Saccharophagus degradans 2-40; GenBank ABD80438.1; UniProt Q21LJ1
exo-β-agarase D / neoagarobiohydrolase (AgaD; Sde_2644; SdCBM; SdCBMx) (neoagarobiose-producing) (Aga50D), EC 3.2.1.81 - Saccharophagus degradans 2-40; GenBank ABD81904.1; UniProt Q21HC5; PDB 4BQ2, 4BQ3, 4BQ4, 4BQ5
β-agarase (DagB;Sco3487) (neoagarobiose-producing), EC 3.2.1.81 - Streptomyces coelicolor A3(2); GenBank CAB61811.1; UniProt Q9RKF0
β-agarase (neoagarobiose-producing) (AgaB1), EC 3.2.1.81 - Thalassotalea agarivorans BCRC17492 / TMA1 / JCM 13379; GenBank AGT98631.1; UniProt U3GSN9
β-agarase (Aga41A) (neoagarotetraose-producing), EC 3.2.1.81 - Vibrio sp. CN41; GenBank ADM25828.1; UniProt G3CHF0
β-agarase (VEJY3_09145; VejGH50A), EC 3.2.1.81 - Vibrio sp. EJY3; GenBank AEX22315.1
β-agarase (VEJY3_09155; VejGH50C), EC 3.2.1.81 - Vibrio sp. EJY3; GenBank AEX22317.1
β-agarase (VEJY3_09425; VejGH50D), EC 3.2.1.81 - Vibrio sp. EJY3; GenBank AEX22367.1
β-agarase (VEJY3_09150; VejGH50B), EC 3.2.1.81 - Vibrio sp. EJY3; GenBank AEX22316.1
β-agarase A (AgaA;0107), EC 3.2.1.81 - Vibrio sp. JT0107; GenBank BAA03541.1; UniProt P48839
exo-β-agarase B (AgaB) (neoagarobiose-producing), EC 3.2.1.81 - Vibrio sp. JT0107; GenBank BAA04744.1; UniProt P48840
β-agarase B (agarase-B;AgaB), EC 3.2.1.81 - Vibrio sp. PO-303; GenBank BAG71427.1; UniProt B5MEI9
β-galactosidase (VadG925; Vvad_PD3900), EC 3.2.1.23 - Victivallis vadensis ATCC BAA-548; GenBank EFB02686.1